Organism: Streptomyces stelliscabiei. Proteins placed by automatic annotation (unreviewed entries).

Sub-pathway: acetoacetate and fumarate from L-phenylalanine
Step 4 of 6: homogentisate 1,2-dioxygenase (EC 1.13.11.5). Genes: hmgA (H4687_002082, A0A8I0P620)
  homogentisate + O2 = 4-maleylacetoacetate + H(+) [RHEA:15449]

Not placed at a step:
Other members. Genes: H4687_005456 (A0A8I0P8P9), H4687_000583 (A0A8I0TNE6)

Pathway: L-phenylalanine degradation (amino-acid degradation) in Streptomyces stelliscabiei.
